One subsystem of Corynebacterium-Pseudopelargi (paromita98/RECONSTRUCTION-OF-GENOME-SCALE-METABOLIC-MODEL), a genome-scale metabolic model of Corynebacterium pseudopelargi: 6 reactions and 2 genes.

1. diphosphate phosphohydrolase, EC 3.6.1.1
   H2O + PPi -> 2 Phosphate + H+  (cytosol)
   Genes: NZ_CP033898_1_315158_314685

2. Triphosphate phosphohydrolase, EC 3.6.1.1
   H2O + Triphosphate -> PPi + Phosphate + H+  (cytosol)
   Genes: NZ_CP033898_1_315158_314685

3. AMP:diphosphate phospho-D-ribosyltransferase, EC 2.4.2.7
   Adenine + PRPP -> PPi + H+ + AMP  (cytosol)
   Genes: NZ_CP033898_1_1080890_1081426

4. GMP:diphosphate 5-phospho-alpha-D-ribosyltransferase, EC 2.4.2.7
   PRPP + Guanine -> PPi + H+ + GMP  (cytosol)
   Genes: NZ_CP033898_1_1080890_1081426

5. 1-(5'-Phosphoribosyl)-5-amino-4-imidazolecarboxamide:pyrophosphate phosphoribosyltransferase, EC 2.4.2.7
   PRPP + 5-Amino-4-imidazolecarboxyamide -> PPi + H+ + AICAR  (cytosol)
   Genes: NZ_CP033898_1_1080890_1081426

6. adenine phosphoribosyltransferase, EC 2.4.2.7
   PPi + H+ + AICAR <-> PRPP + C04051  (cytosol)
   Genes: NZ_CP033898_1_1080890_1081426

Genes: NZ_CP033898_1_315158_314685, NZ_CP033898_1_1080890_1081426

Subsystem: glyphosate degradation III